One subsystem of Gut microbiome atlas model msp_0149, a genome-scale metabolic model of unclassified Bacteroides (metagenomic species pangenome msp_0149): 4 reactions.
The model file names no subsystems; reactions are grouped by the subsystem or pathway that their identifiers have in BiGG, VMH, KEGG or MetaCyc, so a group may be only a fragment of its pathway.

reaction | equation | compartment | EC | gene rule | PMID
rxn04285 | 2-Oxoglutarate + dTDP-3-amino-3,6-dideoxy-D-glucose → L-Glutamate + dTDP-3-oxo-6-deoxy-D-glucose | cytosol | 2.6.1.89 | - | -
rxn04288 | 2-Oxoglutarate + dTDP-3-amino-3,4,6-trideoxy-D-glucose → L-Glutamate + dTDP-3-oxo-4,6-dideoxy-D-glucose | cytosol | 2.6.1.- | - | -
rxn04301 | 2 S-Adenosyl-L-methionine + dTDP-3-amino-3,6-dideoxy-D-glucose → 2 S-Adenosyl-homocysteine + 2 H+ + dTDP-D-mycaminose | cytosol | 2.1.1.235 | - | -
dTDP-4-oxo-2,6-dideoxy-D-glucose:NADP+ 3-oxidoreductase | NADPH + H+ + dTDP-3,4-dioxo-2,6-dideoxy-D-glucose ⇌ NADP + dTDP-4-oxo-2,6-dideoxy-D-glucose | cytosol | 1.1.1.- | - | -

Subsystem: Polyketide sugar unit biosynthesis